ATP biosynthesis

Organism: Solanum melongena
Source: EggplantCyc enzyme list, placed on PMN pathways by enzyme name (computationally predicted pathway/genome database)

Identifier: PWY-7980
Pathway class: Generation of Precursor Metabolites and Energy
Linked pathways: ATP -> adenosine deoxyribonucleotides de novo biosynthesis II; ADP -> adenosine ribonucleotides de novo biosynthesis
Evidence in the reference record: experimental

Steps:
1. ADP [in] + phosphate [in] + 4 H+ [out] <=> ATP [in] + H2O [in] + 3 H+ [in] (EC 7.1.2.2; ATPSYN-RXN; location: inner membrane (sensu Gram-negative Bacteria))
   enzyme: ATP synthase, encoded by SME2.5_01890.1_G00004.1, SME2.5_01914.1_G00002.1, SME2.5_01981.1_G00003.1, SME2.5_01983.1_G00009.1, SME2.5_13654.1_G00001.1, SME2.5_15406.1_G00001.1, SME2.5_15608.1_G00001.1, SME2.5_02357.1_G00001.1, SME2.5_17680.1_G00001.1, SME2.5_00148.1_G00001.1, SME2.5_29552.1_G00001.1, SME2.5_30422.1_G00001.1, SME2.5_00193.1_G00008.1, SME2.5_03628.1_G00004.1, SME2.5_03745.1_G00004.1, SME2.5_04044.1_G00005.1, SME2.5_04168.1_G00004.1, SME2.5_00315.1_G00014.1, SME2.5_05010.1_G00004.1, SME2.5_00433.1_G00001.1, SME2.5_05099.1_G00004.1, SME2.5_00483.1_G00018.1, SME2.5_05470.1_G00003.1, SME2.5_05657.1_G00006.1, SME2.5_05772.1_G00004.1, SME2.5_00655.1_G00004.1, SME2.5_00662.1_G00013.1, SME2.5_06163.1_G00004.1, SME2.5_06267.1_G00003.1, SME2.5_06267.1_G00004.1, SME2.5_00756.1_G00001.1, SME2.5_06540.1_G00005.1, SME2.5_06540.1_G00006.1, SME2.5_00918.1_G00005.1, SME2.5_07446.1_G00004.1, SME2.5_07618.1_G00003.1, SME2.5_01180.1_G00004.1, SME2.5_08653.1_G00003.1, SME2.5_08795.1_G00003.1, SME2.5_08800.1_G00003.1, SME2.5_08914.1_G00002.1, SME2.5_00006.1_G00001.1, SME2.5_09982.1_G00001.1, SME2.5_00009.1_G00038.1, SME2.5_00013.1_G00032.1, SME2.5_11702.1_G00003.1

Genes (46): SME2.5_01890.1_G00004.1, SME2.5_01914.1_G00002.1, SME2.5_01981.1_G00003.1, SME2.5_01983.1_G00009.1, SME2.5_13654.1_G00001.1, SME2.5_15406.1_G00001.1, SME2.5_15608.1_G00001.1, SME2.5_02357.1_G00001.1, SME2.5_17680.1_G00001.1, SME2.5_00148.1_G00001.1, SME2.5_29552.1_G00001.1, SME2.5_30422.1_G00001.1, SME2.5_00193.1_G00008.1, SME2.5_03628.1_G00004.1, SME2.5_03745.1_G00004.1, SME2.5_04044.1_G00005.1, SME2.5_04168.1_G00004.1, SME2.5_00315.1_G00014.1, SME2.5_05010.1_G00004.1, SME2.5_00433.1_G00001.1, SME2.5_05099.1_G00004.1, SME2.5_00483.1_G00018.1, SME2.5_05470.1_G00003.1, SME2.5_05657.1_G00006.1, SME2.5_05772.1_G00004.1, SME2.5_00655.1_G00004.1, SME2.5_00662.1_G00013.1, SME2.5_06163.1_G00004.1, SME2.5_06267.1_G00003.1, SME2.5_06267.1_G00004.1, SME2.5_00756.1_G00001.1, SME2.5_06540.1_G00005.1, SME2.5_06540.1_G00006.1, SME2.5_00918.1_G00005.1, SME2.5_07446.1_G00004.1, SME2.5_07618.1_G00003.1, SME2.5_01180.1_G00004.1, SME2.5_08653.1_G00003.1, SME2.5_08795.1_G00003.1, SME2.5_08800.1_G00003.1, SME2.5_08914.1_G00002.1, SME2.5_00006.1_G00001.1, SME2.5_09982.1_G00001.1, SME2.5_00009.1_G00038.1, SME2.5_00013.1_G00032.1, SME2.5_11702.1_G00003.1
